Organism: Centipeda flueggei ATCC 43531. Proteins placed by automatic annotation (unreviewed entries).

Sub-pathway: FAD from FMN
Step 1 of 1: FAD synthase (EC 2.7.7.2); riboflavin kinase (EC 2.7.1.26). Genes: ribF (HMPREF0908_0716, C4V2H2)
  FMN + ATP + H(+) = FAD + diphosphate [RHEA:17237]
  riboflavin + ATP = FMN + ADP + H(+) [RHEA:14357]

Pathway: FAD biosynthesis (cofactor biosynthesis) in Centipeda flueggei ATCC 43531.
